B3LEP3
Organism: Rattus norvegicus (translated from human by orthology)
Evidence: text mining, prediction, high-throughput screens or automatic expansion of pathway diagrams; not curated as such by hand
Identifier: B3LEP3

Text-mined or predicted regulation:
1. Transcription factors without a cited paper, each regulates transcription of B3LEP3: A0A8I5ZMQ8, Egr1, Gata3 [PAZAR, DoRothEA confidence D]; Snapc4 [ReMap, DoRothEA confidence D]